Organism: Malus domestica
Source: MapMan bin assignment (PLAZA 5.0)

Subgroup 1 (5):
MD12G1116700, MD04G1096200, MD01G1106900, MD07G1172700, MD03G1121400

Substrate adaptor of regulatory SCF ubiquitin ligase (5):
MD03G1006500 MD11G1009500 MD12G1051200 MD14G1050600 MD17G1197600

Substrate adaptor of regulatory SCF ubiquitin ligase (3):
MD02G1034600, MD03G1007500, MD15G1175400

MapMan bin: Secondary metabolism > phenolics > p-coumaroyl-CoA biosynthesis > phenylalanine ammonia lyase activity
Identifier: 9.2.1.1
Parent bin: Secondary metabolism > phenolics > p-coumaroyl-CoA biosynthesis
Child terms with annotated genes: Secondary metabolism > phenolics > p-coumaroyl-CoA biosynthesis > phenylalanine ammonia lyase activity > phenylalanine ammonia lyase (PAL) (5); Secondary metabolism > phenolics > p-coumaroyl-CoA biosynthesis > phenylalanine ammonia lyase activity > substrate adaptor of regulatory SCF ubiquitin ligase (KFB-PAL) (5); Secondary metabolism > phenolics > p-coumaroyl-CoA biosynthesis > phenylalanine ammonia lyase activity > substrate adaptor of regulatory SCF ubiquitin ligase (SAGL1) (3)
